Organism: Saccharum spontaneum
Source: MapMan bin assignment (PLAZA 5.0)

Genes assigned to this bin (4):
Sspon.01G0005600-1A Sspon.01G0005600-2B Sspon.06G0002850-1A Sspon.06G0002850-2D

MapMan bin: RNA processing > RNA modification > N6-threonylcarbamoylation > threonylcarbamoyl-AMP synthase (SUA5)
Identifier: 16.5.2.1
Parent bin: RNA processing > RNA modification > N6-threonylcarbamoylation
